Mycolic acid biosynthesis in Streptomyces xanthii

Class: Lipid metabolism. Proteins placed by automatic annotation (unreviewed entries).

Member: enoyl-[acyl-carrier-protein] reductase (NADH) (EC 1.3.1.9). Genes: fabI (IAG42_27770, A0A7H1BE58)
  a 2,3-saturated acyl-[ACP] + NAD(+) = a (2E)-enoyl-[ACP] + NADH + H(+) [RHEA:10240]
